Purine metabolism - Myxococcus faecalis
KEGG pathway mfae00230
Organism: Myxococcus faecalis (Prokaryotes > Bacteria > Myxococcota > Myxococcus)
Projected from a reference pathway through KEGG orthologs, so not all of it need apply to this organism.
Only part of this genome's gene assignments is listed here.
Class: Metabolism > Nucleotide metabolism

De novo purine biosynthesis, PRPP + glutamine => IMP (module M00048, complete in this genome):
1) 5-Phospho-alpha-D-ribose 1-diphosphate + L-Glutamine => 5-Phosphoribosylamine. 5-Phosphoribosylamine + Diphosphate + L-Glutamate <=> L-Glutamine + 5-Phospho-alpha-D-ribose 1-diphosphate + H2O (R01072, EC 2.4.2.14). Catalysed by amidophosphoribosyltransferase: purF (VZP55_04665).
2) 5-Phosphoribosylamine => 5'-Phosphoribosylglycinamide. ATP + 5-Phosphoribosylamine + Glycine <=> ADP + Orthophosphate + 5'-Phosphoribosylglycinamide (R04144, EC 6.3.4.13). Catalysed by phosphoribosylamine---glycine ligase: purD (VZP55_36110).
3) 5'-Phosphoribosylglycinamide => 5'-Phosphoribosyl-N-formylglycinamide. 10-Formyltetrahydrofolate + 5'-Phosphoribosylglycinamide <=> Tetrahydrofolate + 5'-Phosphoribosyl-N-formylglycinamide (R04325, EC 2.1.2.2). Catalysed by phosphoribosylglycinamide formyltransferase 1: purN (VZP55_37400).
4) 5'-Phosphoribosyl-N-formylglycinamide => 2-(Formamido)-N1-(5'-phosphoribosyl)acetamidine. ATP + 5'-Phosphoribosyl-N-formylglycinamide + L-Glutamine + H2O <=> ADP + Orthophosphate + 2-(Formamido)-N1-(5'-phosphoribosyl)acetamidine + L-Glutamate (R04463, EC 6.3.5.3). Catalysed by phosphoribosylformylglycinamidine synthase: purL (VZP55_39410).
5) 2-(Formamido)-N1-(5'-phosphoribosyl)acetamidine => Aminoimidazole ribotide. ATP + 2-(Formamido)-N1-(5'-phosphoribosyl)acetamidine <=> ADP + Orthophosphate + Aminoimidazole ribotide (R04208, EC 6.3.3.1). Catalysed by phosphoribosylformylglycinamidine cyclo-ligase: purM (VZP55_37395).
6) Aminoimidazole ribotide => 5-Carboxyamino-1-(5-phospho-D-ribosyl)imidazole. ATP + Aminoimidazole ribotide + HCO3- <=> ADP + Orthophosphate + 5-Carboxyamino-1-(5-phospho-D-ribosyl)imidazole (R07404, EC 6.3.4.18). Catalysed by 5-(carboxyamino)imidazole ribonucleotide synthase: purK (VZP55_38405).
7) 5-Carboxyamino-1-(5-phospho-D-ribosyl)imidazole <=> 1-(5-Phospho-D-ribosyl)-5-amino-4-imidazolecarboxylate. Reaction R07405.
8) 1-(5-Phospho-D-ribosyl)-5-amino-4-imidazolecarboxylate <=> 1-(5'-Phosphoribosyl)-5-amino-4-(N-succinocarboxamide)-imidazole. Reaction R04591.
9) 1-(5'-Phosphoribosyl)-5-amino-4-(N-succinocarboxamide)-imidazole <=> 1-(5'-Phosphoribosyl)-5-amino-4-imidazolecarboxamide. 1-(5'-Phosphoribosyl)-5-amino-4-(N-succinocarboxamide)-imidazole <=> Fumarate + 1-(5'-Phosphoribosyl)-5-amino-4-imidazolecarboxamide (R04559, EC 4.3.2.2). Catalysed by adenylosuccinate lyase: purB (VZP55_41140).
10) 1-(5'-Phosphoribosyl)-5-amino-4-imidazolecarboxamide => 1-(5'-Phosphoribosyl)-5-formamido-4-imidazolecarboxamide. 10-Formyltetrahydrofolate + 1-(5'-Phosphoribosyl)-5-amino-4-imidazolecarboxamide <=> Tetrahydrofolate + 1-(5'-Phosphoribosyl)-5-formamido-4-imidazolecarboxamide (R04560, EC 2.1.2.3). Catalysed by phosphoribosylaminoimidazolecarboxamide formyltransferase / IMP cyclohydrolase: purH (VZP55_36120).
11) 1-(5'-Phosphoribosyl)-5-formamido-4-imidazolecarboxamide <=> IMP. IMP + H2O <=> 1-(5'-Phosphoribosyl)-5-formamido-4-imidazolecarboxamide (R01127, EC 3.5.4.10). Catalysed by phosphoribosylaminoimidazolecarboxamide formyltransferase / IMP cyclohydrolase: purH.

Adenine ribonucleotide biosynthesis, IMP => ADP,ATP (module M00049, complete in this genome):
1) IMP => N6-(1,2-Dicarboxyethyl)-AMP. Reaction R01135.
2) N6-(1,2-Dicarboxyethyl)-AMP => AMP. N6-(1,2-Dicarboxyethyl)-AMP <=> Fumarate + AMP (R01083, EC 4.3.2.2). Catalysed by adenylosuccinate lyase: purB.
3) AMP <=> ADP. Reaction R00127 or R00333.
4) ADP <=> ATP. ATP + NDP <=> ADP + Nucleoside triphosphate (R00331, EC 2.7.4.6). Catalysed by nucleoside-diphosphate kinase: ndk (VZP55_30850).

Adenine ribonucleotide degradation, AMP => Urate (module M00958, partly present):
1) AMP => IMP. Reaction R00181.
2) IMP => Inosine. IMP + H2O <=> Inosine + Orthophosphate (R01126, EC 3.1.3.5). Catalysed by 5'/3'-nucleotidase: surE (VZP55_27490).
3) From the substrate of step 1: AMP => Adenosine. AMP + H2O <=> Adenosine + Orthophosphate (R00183, EC 3.1.3.5). Catalysed by 5'/3'-nucleotidase: surE.
4) Adenosine => Inosine. Adenosine + H2O <=> Inosine + Ammonia (R01560, EC 3.5.4.4). Catalysed by adenosine deaminase: VZP55_35555.
5) Inosine <=> Hypoxanthine. Inosine + Orthophosphate <=> Hypoxanthine + alpha-D-Ribose 1-phosphate (R01863, EC 2.4.2.1). Catalysed by purine-nucleoside phosphorylase: deoD (VZP55_39705).
6) Hypoxanthine => Xanthine. Reaction R01768 or R01769.
7) Xanthine => Urate. Reaction R02103 or R02107.

Guanine ribonucleotide biosynthesis, IMP => GDP,GTP (module M00050, partly present):
1) IMP => Xanthosine 5'-phosphate. IMP + NAD+ + H2O <=> Xanthosine 5'-phosphate + NADH + H+ (R01130, EC 1.1.1.205). Catalysed by IMP dehydrogenase: guaB (VZP55_32140).
2) Xanthosine 5'-phosphate => GMP. Reaction R01230 or R01231.
3) GMP <=> GDP. ATP + GMP <=> ADP + GDP (R00332, EC 2.7.4.8). Catalysed by guanylate kinase: gmk (VZP55_26130).
4) GDP <=> GTP. ATP + GDP <=> ADP + GTP (R00330, EC 2.7.4.6). Catalysed by nucleoside-diphosphate kinase: ndk.

Guanine ribonucleotide degradation, GMP => Urate (module M00959, partly present):
1) GMP => Guanosine. GMP + H2O <=> Guanosine + Orthophosphate (R01227, EC 3.1.3.5). Catalysed by 5'/3'-nucleotidase: surE.
2) Guanosine <=> Guanine. Guanosine + Orthophosphate <=> Guanine + alpha-D-Ribose 1-phosphate (R02147, EC 2.4.2.1). Catalysed by purine-nucleoside phosphorylase: deoD.
3) Guanine => Xanthine. Reaction R01676.
4) Xanthine => Urate. Reaction R02103 or R02107.

Further reactions:
5-Hydroxyisourate => 5-Hydroxy-2-oxo-4-ureido-2,5-dihydro-1H-imidazole-5-carboxylate. 5-Hydroxyisourate + H2O <=> 5-Hydroxy-2-oxo-4-ureido-2,5-dihydro-1H-imidazole-5-carboxylate (R06601, EC 3.5.2.17). Catalysed by 5-hydroxyisourate hydrolase: uraH (VZP55_19945).
(S)-Allantoin <=> Allantoate. (S)-Allantoin + H2O <=> Allantoate (R02425, EC 3.5.2.5). Catalysed by allantoinase: allB (VZP55_19930).
Allantoate <=> Urea. Allantoate + H2O <=> (S)-Ureidoglycolate + Urea (R02422, EC 3.5.3.4). Catalysed by allantoicase: alc (VZP55_19935).
Hypoxanthine => IMP. IMP + Diphosphate <=> Hypoxanthine + 5-Phospho-alpha-D-ribose 1-diphosphate (R01132, EC 2.4.2.8). Catalysed by hypoxanthine phosphoribosyltransferase: hpt (VZP55_24245).
Adenine <=> Deoxyadenosine. Deoxyadenosine + Orthophosphate <=> Adenine + 2-Deoxy-D-ribose 1-phosphate (R02557, EC 2.4.2.1). Catalysed by purine-nucleoside phosphorylase: deoD.
Deoxyadenosine => dAMP. ATP + Deoxyadenosine <=> ADP + dAMP (R02089, EC 2.7.1.76). Catalysed by deoxyadenosine/deoxycytidine kinase: VZP55_29595.
dADP <=> dATP. ATP + dADP <=> ADP + dATP (R01137, EC 2.7.4.6). Catalysed by nucleoside-diphosphate kinase: ndk.
dAMP <=> Deoxyadenosine. dAMP + H2O <=> Deoxyadenosine + Orthophosphate (R02088, EC 3.1.3.5). Catalysed by 5'/3'-nucleotidase: surE.
Deoxyadenosine => Deoxyinosine. Deoxyadenosine + H2O <=> Deoxyinosine + Ammonia (R02556, EC 3.5.4.4). Catalysed by adenosine deaminase: VZP55_35555.
Deoxyinosine <=> Hypoxanthine. Deoxyinosine + Orthophosphate <=> Hypoxanthine + 2-Deoxy-D-ribose 1-phosphate (R02748, EC 2.4.2.1). Catalysed by purine-nucleoside phosphorylase: deoD.
Adenosine <=> Adenine. Adenosine + Orthophosphate <=> Adenine + alpha-D-Ribose 1-phosphate (R01561, EC 2.4.2.1). Catalysed by purine-nucleoside phosphorylase: deoD.
Xanthine => Xanthosine 5'-phosphate. Xanthosine 5'-phosphate + Diphosphate <=> Xanthine + 5-Phospho-alpha-D-ribose 1-diphosphate (R02142, EC 2.4.2.8). Catalysed by hypoxanthine phosphoribosyltransferase: hpt.
Xanthosine 5'-phosphate => Xanthosine. Xanthosine 5'-phosphate + H2O <=> Xanthosine + Orthophosphate (R02719, EC 3.1.3.5). Catalysed by 5'/3'-nucleotidase: surE.
Xanthosine <=> Xanthine. Xanthosine + Orthophosphate <=> Xanthine + alpha-D-Ribose 1-phosphate (R02297, EC 2.4.2.1). Catalysed by purine-nucleoside phosphorylase: deoD.
ATP => AMP. ATP + H2O <=> AMP + Diphosphate (R00087, EC 3.6.1.9). Catalysed by nucleoside triphosphate diphosphatase: mazG (VZP55_25950).
ATP => 3',5'-Cyclic AMP. ATP <=> 3',5'-Cyclic AMP + Diphosphate (R00089, EC 4.6.1.1). Catalysed by adenylate cyclase: VZP55_04490, VZP55_10375, VZP55_33320, VZP55_34280.
Guanine => GMP. GMP + Diphosphate <=> Guanine + 5-Phospho-alpha-D-ribose 1-diphosphate (R01229, EC 2.4.2.8). Catalysed by hypoxanthine phosphoribosyltransferase: hpt.
dGDP <=> dGTP. ATP + dGDP <=> ADP + dGTP (R01857, EC 2.7.4.6). Catalysed by nucleoside-diphosphate kinase: ndk.
dGMP <=> Deoxyguanosine. dGMP + H2O <=> Deoxyguanosine + Orthophosphate (R01968, EC 3.1.3.5). Catalysed by 5'/3'-nucleotidase: surE.
dGMP <=> dGDP. ATP + dGMP <=> ADP + dGDP (R02090, EC 2.7.4.8). Catalysed by guanylate kinase: gmk.
N6-Succino-2-amino-2'-deoxyadenylate => dZMP. N6-Succino-2-amino-2'-deoxyadenylate <=> dZMP + Fumarate (R12851, EC 4.3.2.2). Catalysed by adenylosuccinate lyase: purB.
dZMP => dZDP. dZMP + ATP <=> dZDP + ADP (R12852, EC 2.7.4.8). Catalysed by guanylate kinase: gmk.
dZDP => dZTP. dZDP + ATP <=> dZTP + ADP (R12853, EC 2.7.4.6). Catalysed by nucleoside-diphosphate kinase: ndk.
Deoxyguanosine <=> Guanine. Deoxyguanosine + Orthophosphate <=> Guanine + 2-Deoxy-D-ribose 1-phosphate (R01969, EC 2.4.2.1). Catalysed by purine-nucleoside phosphorylase: deoD.
GTP => GMP. GTP + H2O <=> GMP + Diphosphate (R00426, EC 3.6.1.9). Catalysed by nucleoside triphosphate diphosphatase: mazG.
GTP => 3',5'-Cyclic GMP. GTP <=> 3',5'-Cyclic GMP + Diphosphate (R00434, EC 4.6.1.1). Catalysed by adenylate cyclase: VZP55_04490, VZP55_10375, VZP55_33320, VZP55_34280.
IDP <=> ITP. ATP + IDP <=> ADP + ITP (R00722, EC 2.7.4.6). Catalysed by nucleoside-diphosphate kinase: ndk.
ITP => IMP. ITP + H2O <=> IMP + Diphosphate (R00720, EC 3.6.1.66, 3.6.1.8). Catalysed by nucleoside triphosphate diphosphatase: mazG.
ADP-ribose => D-Ribose 5-phosphate. ADP-ribose + H2O <=> AMP + D-Ribose 5-phosphate (R01054, EC 3.6.1.13, 3.6.1.-). Catalysed by ADP-ribose diphosphatase: VZP55_41745.
alpha-D-Ribose 1-phosphate <=> D-Ribose 5-phosphate (R01057, EC 5.4.2.2). Catalysed by phosphoglucomutase: pgm (VZP55_25230).
dIDP <=> dITP. ATP + dIDP <=> ADP + dITP (R03530, EC 2.7.4.6). Catalysed by nucleoside-diphosphate kinase: ndk.
2',3'-Cyclic AMP => 3'-AMP. 2',3'-Cyclic AMP + H2O <=> 3'-AMP (R03537, EC 3.1.4.16). Catalysed by 2',3'-cyclic-nucleotide 2'-phosphodiesterase: VZP55_35845.
3'-AMP => Adenosine. 3'-AMP + H2O <=> Adenosine + Orthophosphate (R01562, EC 3.1.3.6). Catalysed by 5'/3'-nucleotidase: surE.
2',3'-Cyclic GMP => Guanosine 3'-phosphate. 2',3'-Cyclic GMP + H2O <=> Guanosine 3'-phosphate (R05135, EC 3.1.4.16). Catalysed by 2',3'-cyclic-nucleotide 2'-phosphodiesterase: VZP55_35845.
Guanosine 3'-phosphate => Guanosine. Guanosine 3'-phosphate + H2O <=> Guanosine + Orthophosphate (R02148, EC 3.1.3.6). Catalysed by 5'/3'-nucleotidase: surE.
Sulfate => Adenylyl sulfate. ATP + Sulfate <=> Diphosphate + Adenylyl sulfate (R00529, EC 2.7.7.4). Catalysed by sulfate adenylyltransferase subunit 2: cysD (VZP55_30430), cysD (VZP55_39530).
Adenylyl sulfate => 3'-Phosphoadenylyl sulfate. ATP + Adenylyl sulfate <=> ADP + 3'-Phosphoadenylyl sulfate (R00509, EC 2.7.1.25). Catalysed by adenylylsulfate kinase: cysC (VZP55_30440), cysC (VZP55_33750).

Modules complete in this genome:
De novo purine biosynthesis, PRPP + glutamine => IMP (M00048)
Adenine ribonucleotide biosynthesis, IMP => ADP,ATP (M00049)
